IAA biosynthesis VI (via indole-3-acetamide)

Organism: Musa acuminata
Source: Plant Reactome R-MAC-1119388; GO: obsolete indoleacetic acid biosynthetic process via tryptophan (GO:0009848)

Inferred computationally, by protein orthology, from the curated rice pathway; names of forms and residue numbers follow that pathway's proteins.

Parent pathway: Hormone signaling, transport, and metabolism

Steps:

1. indole acetamide hydrolase/amidase
indole-3-acetamide + H2O -> IAA + NH3
Location: cytosol
Catalysed by: Ma03_g08910, amidase activity (EC 3.5.1.4)
Where:
  IAA = indole-3-acetic acid

Genes (1): Ma03_g08910